Drug metabolism - other enzymes in unclassified Bacteroides (metagenomic species pangenome msp_1493)
Subsystem of Gut microbiome atlas model msp_1493, a genome-scale metabolic model of unclassified Bacteroides (metagenomic species pangenome msp_1493). It holds 10 reactions.
The model file names no subsystems; reactions are grouped by the subsystem or pathway that their identifiers have in BiGG, VMH, KEGG or MetaCyc, so a group may be only a fragment of its pathway.

- NH3 + Doxifluridine => H2O + H+ + 5'-Deoxy-5-fluorocytidine in the cytosol. 5'-deoxy-5-fluorocytidine aminohydrolase (EC 3.5.4.5), no gene assigned.
- Ribose 1-phosphate + 5-FU <=> Phosphate + H+ + 5-Fluorouridine in the cytosol. 5-fluorouridine:phosphate alpha-D-ribosyltransferase (EC 2.4.2.3), no gene assigned.
- ATP + 5-Fluorouridine <=> ADP + 5-Fluorouridine monophosphate in the cytosol. ATP:5-fluorouridine 5'-phosphotransferase (EC 2.7.1.48), no gene assigned.
- PRPP + 5-FU => PPi + 5-Fluorouridine monophosphate in the cytosol. 5-fluorouridine monophosphate:diphosphate (EC 2.4.2.10), no gene assigned.
- ATP + Floxuridine => ADP + 5-Fluorodeoxyuridine monophosphate in the cytosol. ATP:5-fluorodeoxyuridine 5'-phosphotransferase (EC 2.7.1.21), no gene assigned.
- PRPP + Mercaptopurine <=> PPi + 6-Thioinosine 5'-monophosphate in the cytosol. 6-thioinosine 5'-monophosphate:diphosphate (EC 2.4.2.8), no gene assigned.
- H2O + NAD + 6-Thioinosine 5'-monophosphate <=> NADH + H+ + 6-Thioxanthine 5'-monophosphate in the cytosol. 6-thioinosine 5'-monophosphate:NAD+ oxidoreductase (EC 1.1.1.205), no gene assigned.
- PRPP + 6-Methylmercaptopurine => PPi + 6-Methylthioinosine-5'-monophosphate in the cytosol. 6-methylthiopurine 5'-monophosphate ribonucleotide:diphosphate (EC 2.4.2.8), no gene assigned.
- PRPP + Thioguanine <=> PPi + 6-Thioguanosine monophosphate in the cytosol. 6-thioguanosine monophosphate:diphosphate (EC 2.4.2.8), no gene assigned.
- PPi + AMP + L-Glutamate + H+ + 6-Thioguanosine monophosphate => H2O + ATP + L-Glutamine + 6-Thioxanthine 5'-monophosphate in the cytosol. 6-thioxanthine 5'-monophosphate:L-glutamine amido-ligase (EC 6.3.5.2), no gene assigned.